Vitamin B6 metabolism in Chlamydomonas reinhardtii
Subsystem of Path2Models BMID000000140487, a genome-scale metabolic model of Chlamydomonas reinhardtii. It holds 9 reactions and 5 genes.
The model assigns no subsystems; reactions are grouped by the KEGG pathway of their KEGG reaction, so a group may be only a fragment of its pathway. Arrows are two-way because the pipeline did not curate directions.

1. pyridoxamine-5'-phosphate phosphohydrolase, EC 3.1.3.74
   H2O + pyridoxamine 5'-phosphate(1-) ⇌ pyridoxaminium(1+) + phosphate  (intracellular)
   Genes: CHLRE_14g631850v5 [CHLREDRAFT_117519] or CHLRE_03g173800v5 [CHLREDRAFT_205603]
   KEGG R02494

2. ATP:pyridoxal 5'-phosphotransferase, EC 2.7.1.35
   H(+) + pyridoxamine 5'-phosphate(1-) + ADP ⇌ ATP + pyridoxaminium(1+)  (intracellular)
   Genes: CHLRE_03g173800v5 [CHLREDRAFT_205603] or CHLRE_14g631850v5 [CHLREDRAFT_117519]
   KEGG R02493

3. pyridoxine-5'-phosphate phosphohydrolase, EC 3.1.3.74
   H2O + pyridoxine 5'-phosphate(2-) ⇌ pyridoxine + phosphate  (intracellular)
   Genes: CHLRE_14g631850v5 [CHLREDRAFT_117519] or CHLRE_03g173800v5 [CHLREDRAFT_205603]
   KEGG R01911

4. ATP:pyridoxine 5'-phosphotransferase, EC 2.7.1.-, 2.7.1.35
   H(+) + pyridoxine 5'-phosphate(2-) + ADP ⇌ ATP + pyridoxine  (intracellular)
   Genes: CHLRE_03g173800v5 [CHLREDRAFT_205603] or CHLRE_14g631850v5 [CHLREDRAFT_117519]
   KEGG R01909

5. O-Phospho-4-hydroxy-L-threonine phospho-lyase (adding water), EC 4.2.3.1
   H2O + 4-(phosphonooxy)-L-threonine ⇌ 4-hydroxy-L-threonine + phosphate  (intracellular)
   Genes: CHLRE_10g451900v5 [CHLREDRAFT_127384]
   KEGG R05086

6. O-Phospho-4-hydroxy-L-threonine:2-oxoglutarate aminotransferase, EC 2.6.1.52
   2-oxoglutarate + 4-(phosphonooxy)-L-threonine ⇌ (R)-3-hydroxy-2-oxo-4-(phosphonatoooxy)butanoate + L-glutamate  (intracellular)
   Genes: CHLRE_07g331550v5 [CHLREDRAFT_188476]
   KEGG R05085

7. Pyridoxal 5-phosphate synthase, EC 4.3.3.6
   H(+) + pyridoxal 5'-phosphate + 3 H2O + L-glutamate + phosphate ⇌ D-ribulose 5-phosphate(2-) + L-glutamine zwitterion + D-glyceraldehyde 3-phosphate  (intracellular)
   Genes: CHLRE_03g167051v5 [CHLREDRAFT_99391]
   KEGG R07456

8. pyridoxal-5'-phosphate phosphohydrolase, EC 3.1.3.74
   pyridoxal + phosphate ⇌ pyridoxal 5'-phosphate + H2O  (intracellular)
   Genes: CHLRE_14g631850v5 [CHLREDRAFT_117519] or CHLRE_03g173800v5 [CHLREDRAFT_205603]
   KEGG R00173

9. ATP:pyridoxal 5'-phosphotransferase, EC 2.7.1.35
   H(+) + pyridoxal 5'-phosphate + ADP ⇌ ATP + pyridoxal  (intracellular)
   Genes: CHLRE_03g173800v5 [CHLREDRAFT_205603] or CHLRE_14g631850v5 [CHLREDRAFT_117519]
   KEGG R00174

Genes: CHLRE_03g167051v5, CHLRE_14g631850v5, CHLRE_03g173800v5, CHLRE_10g451900v5, CHLRE_07g331550v5